# Glycosphingolipid biosynthesis - lacto and neolacto series - Typha angustifolia (narrow-leaf cattail)
KEGG pathway tang00601
Organism: Typha angustifolia (narrow-leaf cattail) (Eukaryotes > Plants > Monocots > Cattail family)
Projected from a reference pathway through KEGG orthologs, so not all of it need apply to this organism.
Only part of this genome's gene assignments is listed here.
Class: Metabolism > Glycan biosynthesis and metabolism

Reactions
- Paragloboside => IV4Gala-nLc4-Cer. UDP-D-galactose + Paragloboside <=> UDP + IV4Gala-nLc4-Cer (R11375, EC 2.4.1.228). Catalysed by lactosylceramide 4-alpha-galactosyltransferase: 140766585.
